# Necroptosis - Malurus melanocephalus (red-backed fairy wren)
KEGG pathway mmea04217
Organism: Malurus melanocephalus (red-backed fairy wren) (Eukaryotes > Animals > Birds > Passeriformes)
Genes are placed on KEGG's reference pathway by orthology. The organism may not use every step.
Class: Cellular Processes > Cell growth and death

Necroptosis is a programmed form of necrosis. It can be initiated by different stimuli, such as tumor necrosis factor (TNF), TNF-related apoptosis-inducing ligand (TRAIL), Fas ligand (FasL), interferon (IFN), LPS, viral DNA or RNA, DNA-damage agent and requires the kinase activity of receptor-interacting protein 1 (RIPK1) and RIPK3. Its execution involves ROS generation, calcium overload, the opening of the mitochondrial permeability transition pore, mitochondrial fission, inflammatory response and chromatinolysis. Necroptosis participates in many pathogenesis of diseases, including neurological diseases, retinal disorders, acute kidney injury, inflammatory diseases and microbial infections.

[Interactions and regulation (reference wiring, genes placed by orthology)]
- CYBB activates CAMK2D group (CAMK2D, CAMK2A, CAMK2G, CAMK2B).
- CAMK2D group indirectly activates the complex of SLC25A4 group (SLC25A4, SLC25A5, 130577913 [SLC25A4S], 130584080 [SLC25A4S]) + VDAC1/VDAC2/VDAC3 + PPID.
- 130588477 [TNF] activates TNFRSF1A.
- TNFRSF1A activates TRADD.
- TRADD binds TRAF2/TRAF5 and RIPK1.
- TRAF2/TRAF5 binds BIRC2/XIAP.
- BIRC2/XIAP inhibits RIPK1 by ubiquitination.
- TNFSF10 activates 130587541 [TNFRSF10A_B].
- 130587541 [TNFRSF10A_B] activates RIPK1.
- SPATA2L/SPATA2/130577363 [SPATA2] activates CYLD/130584369 [CYLD].
- CYLD/130584369 [CYLD] activates RIPK1.
- FADD binds 130579140 [CASP8]/130579159 [CASP8].
- 130579140 [CASP8]/130579159 [CASP8] inhibits CYLD/130584369 [CYLD] and RIPK1.
- CFLAR inhibits 130579140 [CASP8]/130579159 [CASP8].
- The complex of VDAC1/VDAC2/VDAC3 + PPID binds SLC25A4 group.
- FASLG activates FAS.
- IFNG group (IFNG, 130573232 [IFNA], 130575640 [IFNB], 130573264 [IFNB]) activates IFNAR1 group (IFNAR1, IFNAR2, IFNGR1, 130583755 [IFNGR2]).
- IFNAR1 group activates JAK1/JAK2/130587408 [JAK3].
- JAK1/JAK2/130587408 [JAK3] activates STAT1 group (STAT1, STAT3, STAT4, STAT6, 130581463 [STAT5B]).
- STAT1 group induces expression of EIF2AK2 and RIPK1.
- RIPK1 indirectly inhibits SLC25A4 group.
- EIF2AK2 activates RIPK1.
- USP21 activates RIPK1.
- SQSTM1 activates RIPK1.
- HSP90AB1/HSP90AA1 activates RIPK1.
- Calcium cation activates PLA2G4B group (PLA2G4B, PLA2G4F, PLA2G4A, 130572395 [PLA2G4], 130573455 [PLA2G4], 130573476 [PLA2G4], 130573484 [PLA2G4], 130573491 [PLA2G4]) and CAPN11/CAPN2/130588003 [CAPN1].
- MAPK8/MAPK10/MAPK9 indirectly inhibits FTL/130580070 [FTH1].
- PARP1 activates Calcium cation.
- CAPN11/CAPN2/130588003 [CAPN1] activates BID.
- BID activates BAX.
- BAX activates AIFM1.
- TLR3 activates TICAM1.
- BCL2 inhibits BAX.
- HSP90AB1/HSP90AA1 activates MLKL.
- MLKL activates PGAM5.
- PGAM5 activates DNM1L by dephosphorylation.
- 130585783 [H2A] group (130585783 [H2A], 130585808 [H2A], 130581095 [H2A], 130586419 [H2A], 130586420 [H2A], 130586421 [H2A], 130586430 [H2A], 130576558 [H2A], 130586983 [H2A], 130581866 [H2A], 130582138 [H2A], 130589086 [H2A], 130577988 [H2A], 130578632 [H2A]) binds the complex of AIFM1 + PPIA.
- CHMP2B group (CHMP2B, CHMP4B, CHMP4C, CHMP6, VPS4B, VPS4A, CHMP1B, CHMP1A, CHMP5) binds MLKL.
- MLKL activates TRPM7.

[Genes]
- 130588477: tumor necrosis factor-like [K03156]
- TNFRSF1A (130585550): tumor necrosis factor receptor superfamily member 1A [K03158]
- TRADD (130572707): tumor necrosis factor receptor type 1-associated DEATH domain protein [K03171]
- TRAF2 (130584583): TNF receptor-associated factor 2 isoform X1 [K03173; EC 2.3.2.27]
- TRAF5 (130573002): TNF receptor-associated factor 5 isoform X1 [K09849]
- RIPK1 (130586771): LOW QUALITY PROTEIN: receptor-interacting serine/threonine-protein kinase 1 isoform X1 [K02861; EC 2.7.11.1]
- BIRC2 (130576282): baculoviral IAP repeat-containing protein 2 isoform X1 [K16060]
- XIAP (130573309): E3 ubiquitin-protein ligase XIAP isoform X1 [K04725; EC 2.3.2.27]
- 130577363: uncharacterized protein LOC130577363 [K17595]
- SPATA2L (130584288): spermatogenesis-associated protein 2-like protein [K17595]
- SPATA2 (130585346): spermatogenesis-associated protein 2 [K17595]
- CYLD (130579113): ubiquitin carboxyl-terminal hydrolase CYLD isoform X1 [K08601; EC 3.4.19.12]
- 130584369: ubiquitin carboxyl-terminal hydrolase CYLD-like [K08601; EC 3.4.19.12]
- FADD (130577552): FAS-associated death domain protein [K02373]
- 130579140: caspase-8-like [K04398; EC 3.4.22.61]
- 130579159: caspase-8-like [K04398; EC 3.4.22.61]
- CFLAR (130579139): CASP8 and FADD-like apoptosis regulator isoform X1 [K04724]
- CYBB (130581939): cytochrome b-245 heavy chain [K21421; EC 1.-.-.-]
- CAMK2D (130581408): calcium/calmodulin-dependent protein kinase type II subunit delta isoform X1 [K04515; EC 2.7.11.17]
- CAMK2A (130579349): calcium/calmodulin-dependent protein kinase type II subunit alpha [K04515; EC 2.7.11.17]
- CAMK2G (130579898): calcium/calmodulin-dependent protein kinase type II subunit gamma [K04515; EC 2.7.11.17]
- CAMK2B (130585268): calcium/calmodulin-dependent protein kinase type II subunit beta [K04515; EC 2.7.11.17]
- SLC25A4 (130575947): ADP/ATP translocase 1 [K05863]
- 130577913: ADP/ATP translocase 3 [K05863]
- SLC25A5 (130573289): ADP/ATP translocase 2 [K05863]
- 130584080: ADP/ATP translocase 3 [K05863]
- PPID (130579101): peptidyl-prolyl cis-trans isomerase D [K05864; EC 5.2.1.8]
- VDAC1 (130576574): voltage-dependent anion-selective channel protein 1 [K05862]
- VDAC2 (130579233): voltage-dependent anion-selective channel protein 2 [K15040]
- VDAC3 (130584486): voltage-dependent anion-selective channel protein 3 isoform X1 [K15041]
- GLUD1 (130576629): glutamate dehydrogenase 1, mitochondrial [K00261; EC 1.4.1.3]
- 130580691: glutamine synthetase isoform X1 [K01915; EC 6.3.1.2]
- GLUL (130583581): glutamine synthetase [K01915; EC 6.3.1.2]
- 130581293: glycogen phosphorylase, brain form [K00688; EC 2.4.1.1]
- PYGL (130584190): glycogen phosphorylase, liver form [K00688; EC 2.4.1.1]
- MAPK8 (130576378): mitogen-activated protein kinase 8 isoform X1 [K04440; EC 2.7.11.24]
- MAPK10 (130581501): mitogen-activated protein kinase 10 isoform X1 [K04440; EC 2.7.11.24]
- MAPK9 (130577953): mitogen-activated protein kinase 9 [K04440; EC 2.7.11.24]
- FTL (130586913): ferritin light chain [K00522; EC 1.16.3.1]
- 130580070: ferritin heavy chain [K00522; EC 1.16.3.1]
- 130572395: cytosolic phospholipase A2 epsilon-like [K16342; EC 3.1.1.4]
- PLA2G4B (130573396): cytosolic phospholipase A2 beta isoform X1 [K16342; EC 3.1.1.4]
- 130573455: cytosolic phospholipase A2 epsilon-like isoform X1 [K16342; EC 3.1.1.4]
- 130573476: cytosolic phospholipase A2 epsilon-like [K16342; EC 3.1.1.4]
- 130573484: cytosolic phospholipase A2 epsilon-like [K16342; EC 3.1.1.4]
- 130573491: cytosolic phospholipase A2 epsilon-like [K16342; EC 3.1.1.4]
- PLA2G4F (130573498): cytosolic phospholipase A2 zeta [K16342; EC 3.1.1.4]
- PLA2G4A (130584971): cytosolic phospholipase A2 isoform X1 [K16342; EC 3.1.1.4]
- CAPN11 (130576174): calpain-11 [K01367; EC 3.4.22.52]
- 130588003: calpain-1 catalytic subunit-like [K01367; EC 3.4.22.52]
- CAPN2 (130583044): calpain-2 catalytic subunit [K03853; EC 3.4.22.53]
- SMPD1 (130582718): sphingomyelin phosphodiesterase [K12350; EC 3.1.4.12]
- MLKL (130579547): mixed lineage kinase domain-like protein [K08849; EC 2.7.11.1]
- PGAM5 (130575291): serine/threonine-protein phosphatase PGAM5, mitochondrial isoform X1 [K15637; EC 3.1.3.16]
- DNM1L (130582838): dynamin-1-like protein isoform X1 [K17065; EC 3.6.5.5]
- 130585266: interleukin-1 beta-like isoform X1 [K04519]
- CHMP2B (130588914): charged multivesicular body protein 2b [K12192]
- CHMP4B (130581196): charged multivesicular body protein 4b [K12194]
- CHMP4C (130575871): charged multivesicular body protein 4c [K24782]
- CHMP6 (130586008): charged multivesicular body protein 6 [K12195]
- VPS4B (130577636): vacuolar protein sorting-associated protein 4B isoform X1 [K12196]
- VPS4A (130584788): vacuolar protein sorting-associated protein 4A [K12196]
- CHMP1B (130582816): charged multivesicular body protein 1b [K12197]
- CHMP1A (130584303): charged multivesicular body protein 1a [K12197]
- CHMP5 (130582916): charged multivesicular body protein 5 [K12198]
- TRPM7 (130575788): transient receptor potential cation channel subfamily M member 7 [K04982; EC 2.7.11.1]
- HMGB1 (130573880): high mobility group protein B1 [K10802]
- TNFSF10 (130575478): tumor necrosis factor ligand superfamily member 10 [K04721]
- 130587541: tumor necrosis factor receptor superfamily member 10B-like [K04722]
- FASLG (130577415): tumor necrosis factor ligand superfamily member 6 [K04389]
- FAS (130576365): tumor necrosis factor receptor superfamily member 6 [K04390]
- 130573232: interferon alpha-2-like [K05414]
- 130575640: interferon-like [K05415]
- 130573264: interferon-like [K05415]
- IFNG (130580121): interferon gamma [K04687]
- IFNAR1 (130583758): interferon alpha/beta receptor 1 [K05130]
- IFNAR2 (130583760): interferon alpha/beta receptor 2 [K05131]
- IFNGR1 (130576340): interferon gamma receptor 1 [K05132]
- 130583755: interferon gamma receptor 2-like [K05133]
- JAK1 (130576053): tyrosine-protein kinase JAK1 [K11217; EC 2.7.10.2]
- JAK2 (130581802): tyrosine-protein kinase JAK2 [K04447; EC 2.7.10.2]
- 130587408: tyrosine-protein kinase JAK3-like [K11218; EC 2.7.10.2]
- STAT1 (130578196): signal transducer and activator of transcription 1-alpha/beta [K11220]
- STAT3 (130581462): signal transducer and activator of transcription 3 isoform X1 [K04692]
- STAT4 (130578197): LOW QUALITY PROTEIN: signal transducer and activator of transcription 4 [K11222]
- 130581463: signal transducer and activator of transcription 5B [K11224]
- STAT6 (130586338): signal transducer and activator of transcription 6 [K11225]
- EIF2AK2 (130588839): interferon-induced, double-stranded RNA-activated protein kinase [K16195; EC 2.7.11.1]
- TLR4 (130580416): toll-like receptor 4 [K10160]
- TICAM1 (130585555): TIR domain-containing adapter molecule 1 [K05842]
- TLR3 (130575957): toll-like receptor 3 [K05401]
- USP21 (130587783): ubiquitin carboxyl-terminal hydrolase 21 [K21634; EC 3.4.19.12]
- SQSTM1 (130579341): sequestosome-1 isoform X1 [K14381]
- HSP90AB1 (130576208): heat shock protein HSP 90-beta [K04079]
- HSP90AA1 (130573368): heat shock protein HSP 90-alpha [K04079]
- TNFAIP3 (130576339): tumor necrosis factor alpha-induced protein 3 [K11859; EC 3.4.19.12]
- PARP1 (130578669): poly [ADP-ribose] polymerase 1 [K24070; EC 2.4.2.30]
- BID (130588951): BH3-interacting domain death agonist [K04726]
- BAX (130586922): apoptosis regulator BAX isoform X1 [K02159]
- AIFM1 (130578741): apoptosis-inducing factor 1, mitochondrial isoform X1 [K04727; EC 1.-.-.-]
- 130585783: histone H2A [K11251]
- 130585808: histone H2A-IV [K11251]
- 130581095: histone H2AX [K11251]
- 130586419: histone H2A.J [K11251]
- 130586420: histone H2A-IV-like [K11251]
- 130586421: histone H2A type 2-C [K11251]
- 130586430: histone H2A-IV-like [K11251]
- 130576558: core histone macro-H2A.1 isoform X1 [K11251]
- 130586983: LOW QUALITY PROTEIN: histone H2A.V-like [K11251]
- 130581866: histone H2A-IV-like [K11251]
- 130582138: histone H2A.Z [K11251]
- 130589086: histone H2A type 2-B [K11251]
- 130577988: core histone macro-H2A.2 [K11251]
- 130578632: histone H2A, sperm-like [K11251]
- PPIA (130587120): peptidyl-prolyl cis-trans isomerase A [K03767; EC 5.2.1.8]
- BCL2 (130577633): apoptosis regulator Bcl-2 [K02161]
